A KEGG organism pathway
Organism: Geothrix oryzae (Prokaryotes > Bacteria > Acidobacteriota > Geothrix)
Genes are placed on KEGG's reference pathway by orthology. The organism may not use every step.
Only part of this genome's gene assignments is listed here.

Reactions:
- 2-Oxo-2,3-dihydrofuran-5-acetate => 3-Oxoadipate. 2-Oxo-2,3-dihydrofuran-5-acetate + H2O <=> 3-Oxoadipate (R02991, EC 3.1.1.24). Catalysed by 3-oxoadipate enol-lactonase: GETHOR_18720.
- 2-Hydroxymuconate <=> gamma-Oxalocrotonate (R03966, EC 5.3.2.6). Catalysed by 4-oxalocrotonate tautomerase: GETHOR_01390.
- 3-Oxoadipyl-CoA => Succinyl-CoA + Acetyl-CoA. Succinyl-CoA + Acetyl-CoA <=> CoA + 3-Oxoadipyl-CoA (R00829, EC 2.3.1.16). Catalysed by acetyl-CoA acyltransferase: GETHOR_19950.
- 3-Hydroxypimeloyl-CoA => 3-Oxopimeloyl-CoA. 3-Hydroxypimeloyl-CoA + NAD+ <=> 3-Oxopimeloyl-CoA + NADH + H+ (R05305, EC 1.1.1.35). Catalysed by 3-hydroxyacyl-CoA dehydrogenase: fadN (GETHOR_19940).
- 3-Oxopimeloyl-CoA => Glutaryl-CoA. 3-Oxopimeloyl-CoA + CoA <=> Glutaryl-CoA + Acetyl-CoA (R05586, EC 2.3.1.16). Catalysed by acetyl-CoA acyltransferase: GETHOR_19950.
- Glutaryl-CoA => Crotonoyl-CoA. Glutaryl-CoA + Electron-transferring flavoprotein <=> Crotonoyl-CoA + Reduced electron-transferring flavoprotein + CO2 (R02488, EC 1.3.8.6). Catalysed by glutaryl-CoA dehydrogenase: gcdH (GETHOR_15710).
- (S)-3-Hydroxybutanoyl-CoA => Acetoacetyl-CoA. (S)-3-Hydroxybutanoyl-CoA + NADP+ <=> Acetoacetyl-CoA + NADPH + H+ (R01976, EC 1.1.1.157). Catalysed by 3-hydroxybutyryl-CoA dehydrogenase: hbdA (GETHOR_11760), GETHOR_12500, hbd (GETHOR_13190).
- Acetoacetyl-CoA => Acetyl-CoA. 2 Acetyl-CoA <=> CoA + Acetoacetyl-CoA (R00238, EC 2.3.1.16, 2.3.1.9). Catalysed by acetyl-CoA C-acetyltransferase: GETHOR_01610, GETHOR_12350, GETHOR_14780, atoB (GETHOR_24260); acetyl-CoA acyltransferase: GETHOR_19950.

This pathway is Benzoate degradation - Geothrix oryzae.
KEGG pathway gex00362
Class: Metabolism > Xenobiotics biodegradation and metabolism
